Pathway: Phagosome - Ruditapes philippinarum (Manila clam)
KEGG pathway rphi04145
Organism: Ruditapes philippinarum (Manila clam) (Eukaryotes > Animals > other Protostomes > Mollusks)
Derived from the reference map by orthology, which does not show that the pathway is active here.
Class: Cellular Processes > Transport and catabolism

Phagocytosis is the process of taking in relatively large particles by a cell, and is a central mechanism in the tissue remodeling, inflammation, and defense against infectious agents. A phagosome is formed when the specific receptors on the phagocyte surface recognize ligands on the particle surface. After formation, nascent phagosomes progressively acquire digestive characteristics. This maturation of phagosomes involves regulated interaction with the other membrane organelles, including recycling endosomes, late endosomes and lysosomes. The fusion of phagosomes and lysosomes releases toxic products that kill most bacteria and degrade them into fragments. However, some bacteria have strategies to escape the bactericidal mechanisms associated with phagocytosis and survive within host phagocytes.

## Interactions and regulation (reference wiring, genes placed by orthology)
The complex of 132724683 [EEA1] + 132715541 [RAB5B] binds 132729727 [PIK3C3].

## Genes
132731936: tyrosine-protein kinase SYK-like isoform X1 [K05855; EC 2.7.10.2]
132728840: syntaxin-12-like isoform X1 [K13813]
132755721: syntaxin-12-like [K13813]
132756888: syntaxin-12-like [K13813]
132722922: actin, cytoplasmic [K05692]
132722924: actin, cytoplasmic-like [K05692]
132733605: actin, cytoplasmic-like [K05692]
132733610: actin-5-like [K05692]
132733611: actin-5-like [K05692]
132744407: actin, adductor muscle [K05692]
132746293: actin, cytoskeletal 3-like [K05692]
132740796: dynamin-1-like isoform X1 [K01528; EC 3.6.5.5]
132738428: syntaxin-18-like [K08492]
132755256: vesicle-trafficking protein SEC22b-like [K08517]
132730109: phosphatidylinositol 4,5-bisphosphate 3-kinase catalytic subunit alpha isoform-like isoform X1 [K00922; EC 2.7.1.153]
132735186: phosphatidylinositol 4,5-bisphosphate 3-kinase catalytic subunit alpha isoform-like [K00922; EC 2.7.1.153]
132753023: phosphatidylinositol 4,5-bisphosphate 3-kinase catalytic subunit beta isoform-like [K00922; EC 2.7.1.153]
132722194: phosphatidylinositol 3-kinase regulatory subunit alpha-like [K02649]
132730210: phosphatidylinositol 3-kinase regulatory subunit alpha-like [K02649]
132749501: phosphatidylinositol 3-kinase regulatory subunit gamma-like [K02649]
132758571: phosphatidylinositol 3-kinase regulatory subunit alpha-like [K02649]
132717915: GTPase-activating protein and VPS9 domain-containing protein 1-like [K27566]
132719060: rab5 GDP/GTP exchange factor-like isoform X1 [K20131]
132715541: ras-related protein Rab-5C-like [K07888]
132724683: early endosome antigen 1-like [K12478]
132729727: phosphatidylinositol 3-kinase catalytic subunit type 3-like [K00914; EC 2.7.1.137]
132724914: hepatocyte growth factor-regulated tyrosine kinase substrate-like [K12182]
132730485: V-type proton ATPase catalytic subunit [K02145; EC 7.1.2.2]
132723784: V-type proton ATPase subunit [K02147]
132732079: V-type proton ATPase subunit [K02148]
